Protein homeostasis > ubiquitin-proteasome system > N-degron pathways > Pro/N-degron pathway > GID ubiquitination complex > component GID8
Populus trichocarpa, MapMan bin assignment (PLAZA 5.0)

Identifier: 19.2.1.3.1.8
Parent bin: Protein homeostasis > ubiquitin-proteasome system > N-degron pathways > Pro/N-degron pathway > GID ubiquitination complex

Genes assigned to this bin (2):
- LOC7495255 (protein GID8 homolog)
- LOC7490806 (protein GID8 homolog)
